Organism: Terasakiispira papahanaumokuakeensis. Proteins placed by automatic annotation (unreviewed entries).

Sub-pathway: succinate from succinyl-CoA (ligase route)
Step 1 of 1: succinate--CoA ligase (ADP-forming) (EC 6.2.1.5); succinate--CoA ligase (GDP-forming) (EC 6.2.1.4). Genes: sucC (BFW38_10250, A0A1E2VA19), sucD (BFW38_10245, A0A1E2VA25)
  succinate + ATP + CoA = succinyl-CoA + ADP + phosphate [RHEA:17661]
  GTP + succinate + CoA = succinyl-CoA + GDP + phosphate [RHEA:22120]

Sub-pathway: fumarate from succinate (eukaryal route)
Step 1 of 1: succinate dehydrogenase (EC 1.3.5.1). Genes: BFW38_10275 (A0A1E2VA71)
  a quinone + succinate = fumarate + a quinol [RHEA:40523]

Sub-pathway: (S)-malate from fumarate
Step 1 of 1: fumarate hydratase (EC 4.2.1.2). Genes: aspA (BFW38_02245, A0A1E2VDS1)
  (S)-malate = fumarate + H2O [RHEA:12460]

Sub-pathway: oxaloacetate from (S)-malate (quinone route)
Step 1 of 1: malate dehydrogenase (quinone) (EC 1.1.5.4). Genes: mqo (BFW38_01435, A0A1E2VDQ9)
  (S)-malate + a quinone = a quinol + oxaloacetate [RHEA:46012]

Sub-pathway: isocitrate from oxaloacetate
Step 1 of 2: citrate synthase (unknown stereospecificity) (EC 2.3.3.16); citrate (Si)-synthase (EC 2.3.3.1). Genes: BFW38_10290 (A0A1E2VA79)
  oxaloacetate + acetyl-CoA + H2O = citrate + CoA + H(+) [RHEA:16845]
Step 1 of 2: citrate synthase (unknown stereospecificity) (EC 2.3.3.16); citrate (Si)-synthase (EC 2.3.3.1); 2-methylcitrate synthase (EC 2.3.3.5). Genes: BFW38_04260 (A0A1E2V7Q1)
  oxaloacetate + acetyl-CoA + H2O = citrate + CoA + H(+) [RHEA:16845]
  propanoyl-CoA + oxaloacetate + H2O = (2S,3S)-2-methylcitrate + CoA + H(+) [RHEA:23780]
Step 2 of 2: aconitate hydratase (EC 4.2.1.3). Genes: BFW38_00065 (A0A1E2VDJ2)
  citrate = D-threo-isocitrate [RHEA:10336]
Step 2 of 2: aconitate hydratase (EC 4.2.1.3); 2-methylisocitrate dehydratase (EC 4.2.1.99). Genes: BFW38_09170 (A0A1E2V9K4)
  citrate = D-threo-isocitrate [RHEA:10336]
  (2S,3R)-3-hydroxybutane-1,2,3-tricarboxylate = 2-methyl-cis-aconitate + H2O [RHEA:17941]

Not placed at a step:
Other members. Genes: BFW38_10280 (A0A1E2VB52)

Pathway: tricarboxylic acid cycle (carbohydrate metabolism) in Terasakiispira papahanaumokuakeensis.
